AGORA2 Dialister invisus DSM 15470: Arginine and proline metabolism
Organism: Dialister invisus DSM 15470
13 reactions and 11 genes.

reaction | equation | compartment | EC | gene rule | PMID
1-Pyrroline-4-hydroxy-2-carboxylate aminohydrolase (decyclizing) | 1-Pyrroline-4-hydroxy-2-carboxylate + H2O + H+ <=> 2,5-Dioxopentanoate + Ammonium | cytosol | 3.5.4.22 | g.2571.peg.1160 | -
amidase | 4-Guanidinobutanamide + H2O => 4-Guanidinobutanoate + Ammonium | cytosol | 3.5.1.4 | g.2571.peg.1740 or g.2571.peg.1651 | -
amidase | H2O + 2-Phenylacetamide => Ammonium + phenylacetate | cytosol | 3.5.1.4 | g.2571.peg.1740 or g.2571.peg.1651 | -
amidase | Acetamide + H2O => Acetate + Ammonium | cytosol | 3.5.1.4 | g.2571.peg.1651 or g.2571.peg.1740 | -
amidase | Acrylamide + H2O => acrylate + Ammonium | cytosol | 3.5.1.4 | g.2571.peg.1651 or g.2571.peg.1740 | -
L-Erythro-4-Hydroxyglutamate:2-Oxoglutarate Aminotransferase | 2-Oxoglutarate + erythro-4-hydroxy-L-glutamate(1-) => 4-hydroxy-2-oxoglutarate(2-) + L-glutamate | cytosol | 2.6.1.1 | g.2571.peg.1375 or g.2571.peg.1240 | -
glutamate 5-kinase | ATP + L-glutamate => ADP + L-Glutamate 5-phosphate | cytosol | 2.7.2.11 | 592028.3.177.peg | -
gamma-glutamyl-gamma aminobutyric acid dehydrogenase | gamma-glutamyl-gamma-butyraldehyde + H2O + NADP+ <=> gamma-glutamyl-gamma aminobutyric acid + 2 H+ + NADPH | cytosol | 1.2.1.- | g.2571.peg.1660 | -
Gamma-glutamyl-gamma aminobutyric acid dehydrogenase, NAD | gamma-glutamyl-gamma-butyraldehyde + H2O + NAD+ <=> gamma-glutamyl-gamma aminobutyric acid + 2 H+ + NADH | cytosol | 1.2.1.- | g.2571.peg.1660 | -
5-Methylthioadenosine Phosphorylase | 5-Methylthioadenosine + phosphate => 5-Methylthio-5-deoxy-D-ribose 1-phosphate + Adenine | cytosol | 2.4.2.28 | g.2571.peg.1228 | -
5-Methylthioribose-1-Phosphate Isomerase | 5-Methylthio-5-deoxy-D-ribose 1-phosphate <=> 5-Methylthio-5-deoxy-D-ribulose 1-phosphate | cytosol | 5.3.1.23 | g.2571.peg.660 | -
L-ProlineNADP+ 5-oxidoreductase | NADP+ + L-proline <=> 1-Pyrroline-5-carboxylate + 2 H+ + NADPH | cytosol | 1.5.1.2 | 592028.3.peg.1757 | -
L-ProlineNAD+ 5-Oxidoreductase | NAD+ + L-proline => 1-Pyrroline-5-carboxylate + 2 H+ + NADH | cytosol | 1.5.1.2, 1.5.99.8 | g.2571.peg.298 | -

Genes: g.2571.peg.1160, g.2571.peg.1740, g.2571.peg.1651, g.2571.peg.1375, g.2571.peg.1240, g.2571.peg.1660, 592028.3.177.peg, g.2571.peg.1228, g.2571.peg.660, 592028.3.peg.1757, g.2571.peg.298